Spliceosome - Heterobasidion irregulare
KEGG pathway hir03040
Organism: Heterobasidion irregulare (Eukaryotes > Fungi > Basidiomycetes > Agaricomycetes)
Derived from the reference map by orthology, which does not show that the pathway is active here.
Only part of this genome's gene assignments is listed here.
Class: Genetic Information Processing > Transcription

Genes
HETIRDRAFT_310898: hypothetical protein [K03283]
HETIRDRAFT_407686: hypothetical protein [K03283]
HETIRDRAFT_432656: hypothetical protein [K06063]
HETIRDRAFT_125825: hypothetical protein [K09567; EC 5.2.1.8]
HETIRDRAFT_307566: hypothetical protein [K10599; EC 2.3.2.27]
HETIRDRAFT_410812: hypothetical protein [K11086]
HETIRDRAFT_441580: hypothetical protein [K11087]
HETIRDRAFT_437918: hypothetical protein [K11096]
HETIRDRAFT_378861: hypothetical protein [K11097]
HETIRDRAFT_408451: hypothetical protein [K11098]
HETIRDRAFT_47592: hypothetical protein [K11099]
HETIRDRAFT_57322: hypothetical protein [K12623]
HETIRDRAFT_155915: hypothetical protein [K12662]
HETIRDRAFT_311537: hypothetical protein [K12733; EC 5.2.1.8]
HETIRDRAFT_473278: hypothetical protein [K12811; EC 5.6.2.7]
HETIRDRAFT_438078: hypothetical protein [K12812; EC 5.6.2.7]
HETIRDRAFT_383895: hypothetical protein [K12813; EC 5.6.2.6]
HETIRDRAFT_479463: hypothetical protein [K12815; EC 5.6.2.6]
HETIRDRAFT_378704: hypothetical protein [K12816]
HETIRDRAFT_413081: hypothetical protein [K12818; EC 5.6.2.6]
HETIRDRAFT_389434: hypothetical protein [K12820; EC 5.6.2.6]
HETIRDRAFT_439534: hypothetical protein [K12823; EC 5.6.2.7]
HETIRDRAFT_473222: hypothetical protein [K12844]
HETIRDRAFT_442932: hypothetical protein [K12852]
HETIRDRAFT_460980: hypothetical protein [K12854; EC 5.6.2.6]
HETIRDRAFT_457491: hypothetical protein [K12858; EC 5.6.2.7]
HETIRDRAFT_379594: hypothetical protein [K12860]
HETIRDRAFT_411993: hypothetical protein [K12862]
HETIRDRAFT_150121: hypothetical protein [K12867]
HETIRDRAFT_389478: hypothetical protein [K12877]
HETIRDRAFT_380913: hypothetical protein [K13025; EC 5.6.2.7]
HETIRDRAFT_384367: hypothetical protein [K13108]
HETIRDRAFT_308704: hypothetical protein [K28527]
